Receptor: HHIP
Organism: Sus scrofa

Ligands in cell-cell communication lists:
DHH: listed by ConnectomeDB2025; inferred from the human pair; PMID 10050855
IHH: listed by ConnectomeDB2025; inferred from the human pair; PMID 10050855
SHH: listed by ConnectomeDB2025; inferred from the human pair; PMID 10050855